One subsystem of AGORA2 Dorea longicatena ERR1022428, a genome-scale metabolic model of Dorea longicatena ERR1022428, version 2.01: 10 reactions.

1. S-adenosylmethione:2-demthylmenaquinone methyltransferase (menaquinone 8)
   2-Demethylmenaquinone 8 + S-Adenosyl-L-methionine => S-Adenosyl-L-homocysteine + H+ + Menaquinone 8  (cytosol)

2. Chorismate pyruvate lyase, EC 4.1.3.40
   chorismate => 4-hydroxybenzoate + Pyruvate  (cytosol)

3. Hydroxybenzoate octaprenyltransferase, EC 2.5.1.39
   4-hydroxybenzoate + all-trans-Octaprenyl diphosphate => 3-Octaprenyl-4-hydroxybenzoate + Diphosphate  (cytosol)

4. Octaprenyl-hydroxybenzoate decarboxylase, EC 4.1.1.-
   3-Octaprenyl-4-hydroxybenzoate + H+ => 2-Octaprenylphenol + CO2  (cytosol)

5. 2-Octaprenylphenol hydroxylase (anaerobic)
   2-Octaprenylphenol + 2 ATP + 3 H2O + NAD+ => 2-Octaprenyl-6-hydroxyphenol + 2 ADP + 3 H+ + NADH + 2 phosphate  (cytosol)

6. 2-octaprenyl-6-hydroxyphenol methylase, EC 2.1.1.222, 2.1.1.64
   2-Octaprenyl-6-hydroxyphenol + S-Adenosyl-L-methionine => 2-Octaprenyl-6-methoxyphenol + S-Adenosyl-L-homocysteine + H+  (cytosol)

7. 2-octaprenyl-6-methoxyphenol hydroxylase (anaerobic), EC 1.14.13.-
   2-Octaprenyl-6-methoxyphenol + 2 ATP + 3 H2O + NAD+ => 2-Octaprenyl-6-methoxy-1,4-benzoquinol + 2 ADP + 3 H+ + NADH + 2 phosphate  (cytosol)

8. 2-Octaprenyl-6-methoxy-benzoquinol methylase, EC 2.1.1.201
   2-Octaprenyl-6-methoxy-1,4-benzoquinol + S-Adenosyl-L-methionine => 2-Octaprenyl-3-methyl-6-methoxy- 1,4-benzoquinol + S-Adenosyl-L-homocysteine + H+  (cytosol)

9. 2-Octaprenyl-3-methyl-6-methoxy-1,4-benzoquinol hydroxylase (anaerobic), EC 1.14.13.-
   2-Octaprenyl-3-methyl-6-methoxy- 1,4-benzoquinol + 2 ATP + 3 H2O + NAD+ => 2-Octaprenyl-3-methyl-5-hydroxy-6-methoxy-1,4-benzoquinol + 2 ADP + 3 H+ + NADH + 2 phosphate  (cytosol)

10. 3-Dimethylubiquinonol 3-methyltransferase, EC 2.1.1.64
   2-Octaprenyl-3-methyl-5-hydroxy-6-methoxy-1,4-benzoquinol + S-Adenosyl-L-methionine => S-Adenosyl-L-homocysteine + H+ + Ubiquinol-8  (cytosol)

Subsystem: Ubiquinone and other terpenoid-quinone biosynthesis